One subsystem of EMBL GEMs Entomoplasma luminosum ATCC 49195, a genome-scale metabolic model of Entomoplasma luminosum ATCC 49195: 6 reactions and 2 genes.
The model file names no subsystems; reactions are grouped by the subsystem or pathway that their identifiers have in BiGG, VMH, KEGG or MetaCyc, so a group may be only a fragment of its pathway.

1. Deoxycytidine kinase, EC 2.7.1.145, 2.7.1.213, 2.7.1.74
   ATP + Deoxycytidine → ADP + DCMP + H+  (cytosol)
   Genes: WP_025734551.1

2. NAD kinase  GTP, EC 2.7.1.23
   GTP + NAD+ → GDP + H+ + NADP+  (cytosol)
   Genes: WP_025734606.1

3. NAD kinase  dATP, EC 2.7.1.23
   DATP + NAD+ → DADP + H+ + NADP+  (cytosol)
   Genes: WP_025734606.1

4. NAD kinase  dGTP, EC 2.7.1.23
   DGTP + NAD+ → DGDP + H+ + NADP+  (cytosol)
   Genes: WP_025734606.1

5. NAD kinase  dCTP, EC 2.7.1.23
   DCTP + NAD+ → DCDP + H+ + NADP+  (cytosol)
   Genes: WP_025734606.1

6. NAD kinase  dTTP, EC 2.7.1.23
   DTTP + NAD+ → DTDP + H+ + NADP+  (cytosol)
   Genes: WP_025734606.1

Subsystem: Nucleotides and nucleic acids